Organism: Cohaesibacter ES.047, genome GCF_900215505.1 (Alphaproteobacteria); 2 of 3 orthologous groups of one pathway present.

- LipA, Lipoate synthase (COG0320; EC 2.8.1.8): CPH65_RS19725 (WP_096175433.1, 326 aa)
  [[Fe-S] cluster scaffold protein carrying a second [4Fe-4S](2+) cluster] + N(6)-octanoyl-L-lysyl-[protein] + 2 oxidized [2Fe-2S]-[ferredoxin] + 2 S-adenosyl-L-methionine + 4 H(+) = [[Fe-S] cluster scaffold protein] + N(6)-[(R)-dihydrolipoyl]-L-lysyl-[protein] + 4 Fe(3+) + 2 hydrogen sulfide + 2 5'-deoxyadenosine + 2 L-methionine + 2 reduced [2Fe-2S]-[ferredoxin]
- LipB, Lipoate-protein ligase B (COG0321; EC 2.3.1.181): CPH65_RS21390 (WP_244574669.1, 220 aa)
  octanoyl-[ACP] + L-lysyl-[protein] = N(6)-octanoyl-L-lysyl-[protein] + holo-[ACP] + H(+)
Not found in this genome: LplA (COG0095)

Pathway or system: Lipoate biosynthesis.
